One subsystem of EMBL GEMs Devosia crocina IPL20, a genome-scale metabolic model of Devosia crocina IPL20: 3 reactions and 1 gene.
The model file names no subsystems; reactions are grouped by the subsystem or pathway that their identifiers have in BiGG, VMH, KEGG or MetaCyc, so a group may be only a fragment of its pathway.

1. Mannase
   H2O + Mannotetraose -> D-Mannose + Mannotriose (beta-1,4)  (cytosol)
   Genes: WP_092424539.1

2. Mannase
   H2O + Mannotriose (beta-1,4) -> D-Mannose + Mannobiose (beta-1,4)  (cytosol)
   Genes: WP_092424539.1

3. Mannase
   H2O + Mannobiose (beta-1,4) -> 2 D-Mannose  (cytosol)
   Genes: WP_092424539.1

Subsystem: Mannan Metabolism